Respiratory complex I (mitochondrial) in Malus domestica

Organism: Malus domestica. PlantSEED functional roles with their genes and reactions; genes were assigned by protein similarity to curated Arabidopsis enzymes.

NADH dehydrogenase [ubiquinone] (EC 1.6.5.3) mitochondrial-encoded chain 4, ND4
  genes: MDP0000870264, MDP0000226032, MDP0000353441, MDP0000912491, MDP0000802709
  NADH [inside] + 5 H+ [inside] + Ubiquinone-8 [inside] => NAD [inside] + 4 H+ [outside] + Ubiquinol-8 [inside]
NADH dehydrogenase [ubiquinone] (EC 1.6.5.3) mitochondrial-encoded chain 5, ND5
  genes: MDP0000136998
  NADH [inside] + 5 H+ [inside] + Ubiquinone-8 [inside] => NAD [inside] + 4 H+ [outside] + Ubiquinol-8 [inside]
NADH dehydrogenase [ubiquinone] 1 alpha subcomplex subunit 1
  genes: MDP0000800717
  NADH [inside] + 5 H+ [inside] + Ubiquinone-8 [inside] => NAD [inside] + 4 H+ [outside] + Ubiquinol-8 [inside]
NADH dehydrogenase [ubiquinone] 1 alpha subcomplex subunit 12
  genes: MDP0000192432, MDP0000150157, MDP0000225995
  NADH [inside] + 5 H+ [inside] + Ubiquinone-8 [inside] => NAD [inside] + 4 H+ [outside] + Ubiquinol-8 [inside]
NADH dehydrogenase [ubiquinone] 1 alpha subcomplex subunit 13
  genes: MDP0000284863, MDP0000119676
  NADH [inside] + 5 H+ [inside] + Ubiquinone-8 [inside] => NAD [inside] + 4 H+ [outside] + Ubiquinol-8 [inside]
NADH dehydrogenase [ubiquinone] 1 alpha subcomplex subunit 2
  genes: MDP0000273948
  NADH [inside] + 5 H+ [inside] + Ubiquinone-8 [inside] => NAD [inside] + 4 H+ [outside] + Ubiquinol-8 [inside]
NADH dehydrogenase [ubiquinone] 1 alpha subcomplex subunit 5
  genes: MDP0000777832, MDP0000228765, MDP0000808995, MDP0000174967, MDP0000197433
  NADH [inside] + 5 H+ [inside] + Ubiquinone-8 [inside] => NAD [inside] + 4 H+ [outside] + Ubiquinol-8 [inside]
NADH dehydrogenase [ubiquinone] 1 alpha subcomplex subunit 6
  genes: MDP0000285822, MDP0000746897, MDP0000312788, MDP0000174928
  NADH [inside] + 5 H+ [inside] + Ubiquinone-8 [inside] => NAD [inside] + 4 H+ [outside] + Ubiquinol-8 [inside]
NADH dehydrogenase [ubiquinone] 1 alpha subcomplex subunit 8
  genes: MDP0000635631, MDP0000321072, MDP0000692464, MDP0000196070, MDP0000666211
  NADH [inside] + 5 H+ [inside] + Ubiquinone-8 [inside] => NAD [inside] + 4 H+ [outside] + Ubiquinol-8 [inside]
NADH dehydrogenase [ubiquinone] 1 alpha subcomplex subunit 9
  genes: MDP0000949121, MDP0000137277
  NADH [inside] + 5 H+ [inside] + Ubiquinone-8 [inside] => NAD [inside] + 4 H+ [outside] + Ubiquinol-8 [inside]
NADH dehydrogenase [ubiquinone] 1 beta subcomplex subunit 10
  genes: MDP0000130014, MDP0000205544, MDP0000242072, MDP0000498283
  NADH [inside] + 5 H+ [inside] + Ubiquinone-8 [inside] => NAD [inside] + 4 H+ [outside] + Ubiquinol-8 [inside]
NADH dehydrogenase [ubiquinone] 1 beta subcomplex subunit 2
  genes: MDP0000190208
  NADH [inside] + 5 H+ [inside] + Ubiquinone-8 [inside] => NAD [inside] + 4 H+ [outside] + Ubiquinol-8 [inside]
NADH dehydrogenase [ubiquinone] 1 beta subcomplex subunit 3
  genes: MDP0000230627, MDP0000169200, MDP0000217138, MDP0000346227, MDP0000044656
  NADH [inside] + 5 H+ [inside] + Ubiquinone-8 [inside] => NAD [inside] + 4 H+ [outside] + Ubiquinol-8 [inside]
NADH dehydrogenase [ubiquinone] 1 beta subcomplex subunit 7
  genes: MDP0000843744, MDP0000760071
  NADH [inside] + 5 H+ [inside] + Ubiquinone-8 [inside] => NAD [inside] + 4 H+ [outside] + Ubiquinol-8 [inside]
NADH dehydrogenase [ubiquinone] 1 beta subcomplex subunit 8
  genes: MDP0000245152, MDP0000939537
  NADH [inside] + 5 H+ [inside] + Ubiquinone-8 [inside] => NAD [inside] + 4 H+ [outside] + Ubiquinol-8 [inside]
NADH dehydrogenase [ubiquinone] 1 beta subcomplex subunit 9
  genes: MDP0000442105
  NADH [inside] + 5 H+ [inside] + Ubiquinone-8 [inside] => NAD [inside] + 4 H+ [outside] + Ubiquinol-8 [inside]
NADH dehydrogenase [ubiquinone] flavoprotein 1 (EC 1.6.5.3) (EC 1.6.99.3)
  genes: MDP0000189545, MDP0000188248, MDP0000191266, MDP0000289982, MDP0000208817, MDP0000475135
  NADH [inside] + 5 H+ [inside] + Ubiquinone-8 [inside] => NAD [inside] + 4 H+ [outside] + Ubiquinol-8 [inside]
NADH dehydrogenase [ubiquinone] flavoprotein 2 (EC 1.6.5.3) (EC 1.6.99.3)
  genes: MDP0000178799
  NADH [inside] + 5 H+ [inside] + Ubiquinone-8 [inside] => NAD [inside] + 4 H+ [outside] + Ubiquinol-8 [inside]
NADH dehydrogenase [ubiquinone] iron-sulfur protein 1 (EC 1.6.5.3) (EC 1.6.99.3)
  genes: MDP0000256239, MDP0000319798
  NADH [inside] + 5 H+ [inside] + Ubiquinone-8 [inside] => NAD [inside] + 4 H+ [outside] + Ubiquinol-8 [inside]
NADH dehydrogenase [ubiquinone] iron-sulfur protein 3 (EC 1.6.5.3) (EC 1.6.99.3)
  genes: MDP0000333903
  NADH [inside] + 5 H+ [inside] + Ubiquinone-8 [inside] => NAD [inside] + 4 H+ [outside] + Ubiquinol-8 [inside]
NADH dehydrogenase [ubiquinone] iron-sulfur protein 4
  genes: MDP0000330038, MDP0000682771, MDP0000258055, MDP0000330039, MDP0000202050, MDP0000272802, MDP0000151721, MDP0000259855
  NADH [inside] + 5 H+ [inside] + Ubiquinone-8 [inside] => NAD [inside] + 4 H+ [outside] + Ubiquinol-8 [inside]
NADH dehydrogenase [ubiquinone] iron-sulfur protein 5
  genes: MDP0000203381, MDP0000130684
  NADH [inside] + 5 H+ [inside] + Ubiquinone-8 [inside] => NAD [inside] + 4 H+ [outside] + Ubiquinol-8 [inside]
NADH dehydrogenase [ubiquinone] iron-sulfur protein 6
  genes: MDP0000196182
  NADH [inside] + 5 H+ [inside] + Ubiquinone-8 [inside] => NAD [inside] + 4 H+ [outside] + Ubiquinol-8 [inside]
NADH dehydrogenase [ubiquinone] iron-sulfur protein 7 (EC 1.6.5.3) (EC 1.6.99.3)
  genes: MDP0000313179, MDP0000146718, MDP0000313337, MDP0000208280
  NADH [inside] + 5 H+ [inside] + Ubiquinone-8 [inside] => NAD [inside] + 4 H+ [outside] + Ubiquinol-8 [inside]
NADH dehydrogenase [ubiquinone] iron-sulfur protein 8 (EC 1.6.5.3) (EC 1.6.99.3)
  genes: MDP0000164592, MDP0000239036
  NADH [inside] + 5 H+ [inside] + Ubiquinone-8 [inside] => NAD [inside] + 4 H+ [outside] + Ubiquinol-8 [inside]

Class: Energy

MetaCyc pathways covered: aerobic respiration I (cytochrome c); aerobic respiration III (alternative oxidase pathway)